UMP biosynthesis via de novo pathway in Burkholderia paludis

Class: Pyrimidine metabolism. Proteins placed by automatic annotation (unreviewed entries).

Sub-pathway: (S)-dihydroorotate from bicarbonate
Step 1 of 3: carbamoyl-phosphate synthase (glutamine-hydrolyzing) (EC 6.3.5.5); glutaminase (EC 3.5.1.2). Genes: carA (BPA30113_04883, A0A6J5EAK6)
  hydrogencarbonate + L-glutamine + 2 ATP + H2O = carbamoyl phosphate + L-glutamate + 2 ADP + phosphate + 2 H(+) [RHEA:18633]
  L-glutamine + H2O = L-glutamate + NH4(+) [RHEA:15889]
Step 1 of 3: carbamoyl-phosphate synthase (glutamine-hydrolyzing) (EC 6.3.5.5); carbamoyl-phosphate synthase (ammonia) (EC 6.3.4.16). Genes: carB (BPA30113_04885, A0A6J5EBT0)
  hydrogencarbonate + L-glutamine + 2 ATP + H2O = carbamoyl phosphate + L-glutamate + 2 ADP + phosphate + 2 H(+) [RHEA:18633]
  hydrogencarbonate + NH4(+) + 2 ATP = carbamoyl phosphate + 2 ADP + phosphate + 2 H(+) [RHEA:18029]
Step 2 of 3: aspartate carbamoyltransferase (EC 2.1.3.2). Genes: BPA30113_01442 (A0A6J5DR25), pyrB (BPA30113_04627, A0A6J5DVK4)
  carbamoyl phosphate + L-aspartate = N-carbamoyl-L-aspartate + phosphate + H(+) [RHEA:20013]
Step 3 of 3: dihydroorotase (EC 3.5.2.3). Genes: pyrC (BPA30113_03747, A0A6J5E412)
  (S)-dihydroorotate + H2O = N-carbamoyl-L-aspartate + H(+) [RHEA:24296]

Sub-pathway: orotate from (S)-dihydroorotate (quinone route)
Step 1 of 1: dihydroorotate dehydrogenase (quinone) (EC 1.3.5.2). Genes: pyrD (BPA30113_01001, A0A6J5D2N2)
  (S)-dihydroorotate + a quinone = orotate + a quinol [RHEA:30187]

Sub-pathway: UMP from orotate
Step 1 of 2: orotate phosphoribosyltransferase (EC 2.4.2.10). Genes: pyrE (BPA30113_06343, A0A6J5ETA1)
  orotidine 5'-phosphate + diphosphate = orotate + 5-phospho-alpha-D-ribose 1-diphosphate [RHEA:10380]
Step 2 of 2: orotidine-5'-phosphate decarboxylase (EC 4.1.1.23). Genes: pyrF (BPA30113_03697, A0A6J5E7R5)
  orotidine 5'-phosphate + H(+) = UMP + CO2 [RHEA:11596]
